Organism: Rattus norvegicus (translated from human by orthology)
Evidence: text mining, prediction, high-throughput screens or automatic expansion of pathway diagrams; not curated as such by hand

Text-mined or predicted regulation:
1. Foxa1 regulates transcription of [this gene product] [PAZAR, DoRothEA confidence D; PMID 21572391]
2. Transcription factors without a cited paper, each regulates transcription of [this gene product]: A0A0G2JXN7, Mef2a, Nfkb1, Spi1, Yy1 [ENCODE-distal]; A6IXY6, Znf24 [ReMap, DoRothEA confidence D]; Egr1, Esr1, Fos, Gata2, Gata3, Hnf4a, Tfap2c, Zfp263 [PAZAR, DoRothEA confidence D]; Ets1 [ARACNe-GTEx, PAZAR, DoRothEA confidence D]

Target: B3gnt5
Identifier: Q99NB2
Protein name: Lactosylceramide 1,3-N-acetyl-beta-D-glucosaminyltransferase